Lipoate biosynthesis in Natronobacterium gregoryi SP2

Genome GCF_000230715.2 (Euryarchaeota); 2 of 3 orthologous groups present.

- LipA, Lipoate synthase (COG0320; EC 2.8.1.8): NATGR_RS06575 (WP_015233406.1, 316 aa)
  [[Fe-S] cluster scaffold protein carrying a second [4Fe-4S](2+) cluster] + N(6)-octanoyl-L-lysyl-[protein] + 2 oxidized [2Fe-2S]-[ferredoxin] + 2 S-adenosyl-L-methionine + 4 H(+) = [[Fe-S] cluster scaffold protein] + N(6)-[(R)-dihydrolipoyl]-L-lysyl-[protein] + 4 Fe(3+) + 2 hydrogen sulfide + 2 5'-deoxyadenosine + 2 L-methionine + 2 reduced [2Fe-2S]-[ferredoxin]
- LplA, Lipoate-protein ligase A (COG0095; EC 6.3.1.20): NATGR_RS06180 (WP_005575462.1, 245 aa), NATGR_RS12175 (WP_005579642.1, 281 aa)
  L-lysyl-[lipoyl-carrier protein] + (R)-lipoate + ATP = N(6)-[(R)-lipoyl]-L-lysyl-[lipoyl-carrier protein] + AMP + diphosphate + H(+)
Not found in this genome: LipB (COG0321)
